Organism: Massilia timonae CCUG 45783. Proteins placed by automatic annotation (unreviewed entries).

Other members. Genes: HMPREF9710_00753 (K9E3U2)

Pathway: L-methionine biosynthesis via salvage pathway (amino-acid biosynthesis) in Massilia timonae CCUG 45783.
